Organism: Cucumis sativus

Inferred computationally, by protein orthology, from the curated rice pathway; names of forms and residue numbers follow that pathway's proteins.

Steps (the source gives no order):

Step 1: 2-dehydro-3-deoxyphosphooctonate aldolase
Reaction: D-arabinose 5-phosphate + H2O + PEP -> 3-deoxy-D-manno-octulosonate 8-P + Pi
Takes place in: cytosol
Catalysed by: LOC101217858, 3-deoxy-8-phosphooctulonate synthase activity (EC 2.5.1.55)
Where:
  D-arabinose 5-phosphate = aldehydo-D-arabinose 5-phosphate
  PEP = phosphonatoenolpyruvate
  3-deoxy-D-manno-octulosonate 8-P = 8-phospho-3-deoxy-D-manno-oct-2-ulosonic acid

Step 2: 3-deoxy-manno-octulosonate cytidylyltransferase
Reaction: 3-deoxy-D-manno-octulosonate + CTP -> CMP-3-deoxy-D-manno-octulosonate + PPi
Takes place in: cytosol
Catalysed by: Csa_3G104930, 3-deoxy-manno-octulosonate cytidylyltransferase activity (EC 2.7.7.38)
Where:
  3-deoxy-D-manno-octulosonate = keto-3-deoxy-D-manno-octulosonic acid
  CMP-3-deoxy-D-manno-octulosonate = CMP-3-deoxy-alpha-D-manno-octulosonic acid

Genes (2): Csa_3G104930, LOC101217858

Name of the pathway: CMP-KDO biosynthesis II (from D-arabinose 5-phosphate)
Plant Reactome R-CSA-1119532; GO: purine deoxyribonucleotide biosynthetic process (GO:0009153)

Part of: Carbohydrate metabolism